One subsystem of Aeromonas_bestiarum_S27_bc27_testmultiplegenomes (TheMEMOLab/SalmonMicrobialGenomeAtlas_SMGA), a genome-scale metabolic model of Aeromonas bestiarum: 13 reactions and 9 genes.

- Glyceraldehyde 3-phosphate + H+ + Pyruvate -> CO2 + 1-deoxy-D-xylulose 5-phosphate in the cytosol. 1-deoxy-D-xylulose 5-phosphate synthase (EC 2.2.1.7), encoded by Aeromonas_bestiarum_S27_bc27__testmultiplegenomes.RAST.CDS.4138.
- 1-deoxy-D-xylulose 5-phosphate + H+ + NADPH <-> 2-C-methyl-D-erythritol 4-phosphate + NADP+ in the cytosol. 1-deoxy-D-xylulose reductoisomerase, reversible, encoded by Aeromonas_bestiarum_S27_bc27__testmultiplegenomes.RAST.CDS.1887.
- 2-C-methyl-D-erythritol 4-phosphate + CTP + H+ -> 4-(cytidine 5-diphospho)-2-C-methyl-D-erythritol + Diphosphate in the cytosol. 2-C-methyl-D-erythritol 4-phosphate cytidylyltransferase (EC 2.7.7.60), encoded by Aeromonas_bestiarum_S27_bc27__testmultiplegenomes.RAST.CDS.3954 or Aeromonas_bestiarum_S27_bc27__testmultiplegenomes.RAST.CDS.3955.
- 4-(cytidine 5-diphospho)-2-C-methyl-D-erythritol + ATP -> 2-phospho-4-(cytidine 5-diphospho)-2-C-methyl-D-erythritol + ADP + H+ in the cytosol. 4-(cytidine 5-diphospho)-2-C-methyl-D-erythritol kinase (EC 2.7.1.148), encoded by Aeromonas_bestiarum_S27_bc27__testmultiplegenomes.RAST.CDS.4326.
- 2-phospho-4-(cytidine 5-diphospho)-2-C-methyl-D-erythritol -> 2-C-methyl-D-erythritol 2,4-cyclodiphosphate + CMP in the cytosol. 2-C-methyl-D-erythritol 2,4-cyclodiphosphate synthase (EC 4.6.1.12), encoded by Aeromonas_bestiarum_S27_bc27__testmultiplegenomes.RAST.CDS.3956.
- 2-C-methyl-D-erythritol 2,4-cyclodiphosphate + NADH -> 1-hydroxy-2-methyl-2-(E)-butenyl 4-diphosphate + H2O + NAD+ in the cytosol. 2C-methyl-D-erythritol 2,4 cyclodiphosphate dehydratase, no gene assigned.
- 1-hydroxy-2-methyl-2-(E)-butenyl 4-diphosphate + H+ + NADH -> Dimethylallyl diphosphate + H2O + NAD+ in the cytosol. 1-hydroxy-2-methyl-2-(E)-butenyl 4-diphosphate reductase (dmpp) (EC 1.17.1.2), encoded by Aeromonas_bestiarum_S27_bc27__testmultiplegenomes.RAST.CDS.3805.
- 1-hydroxy-2-methyl-2-(E)-butenyl 4-diphosphate + H+ + NADPH -> H2O + Isopentenyl diphosphate + NADP+ in the cytosol. isopentenyl-diphosphateNAD(P)+ oxidoreductase, encoded by Aeromonas_bestiarum_S27_bc27__testmultiplegenomes.RAST.CDS.3805.
- 2-trans,6-trans,10-trans-geranylgeranyl diphosphate(3-) + Isopentenyl diphosphate -> all-trans-Pentaprenyl diphosphate + Diphosphate in the cytosol. geranylgeranyltranstransferase (EC 2.5.1.81), encoded by Aeromonas_bestiarum_S27_bc27__testmultiplegenomes.RAST.CDS.4060.
- Isopentenyl diphosphate + all-trans-Pentaprenyl diphosphate -> all-trans-Hexaprenyl diphosphate + Diphosphate in the cytosol. trans-pentaprenyltranstransferase (EC 2.5.1.-), encoded by Aeromonas_bestiarum_S27_bc27__testmultiplegenomes.RAST.CDS.4060.
- all-trans-Hexaprenyl diphosphate + Isopentenyl diphosphate -> all-trans-Heptaprenyl diphosphate + Diphosphate in the cytosol. trans-hexaprenyltranstransferase (EC 2.5.1.-), encoded by Aeromonas_bestiarum_S27_bc27__testmultiplegenomes.RAST.CDS.4060.
- 7 Isopentenyl diphosphate + trans,trans,cis-Geranylgeranyl diphosphate -> 7 Diphosphate + Undecaprenyl diphosphate in the cytosol. di-trans,poly-cis-Decaprenyl-diphosphate:isopentenyl-diphosphate, no gene assigned.
- 4-hydroxybenzoate + all-trans-Nonaprenyl diphosphate; solanesyl diphosphate <-> Nonaprenyl-4-hydroxybenzoate + Diphosphate in the cytosol. solanesyl-diphosphate:4-hydroxybenzoate nonaprenyltransferase, encoded by Aeromonas_bestiarum_S27_bc27__testmultiplegenomes.RAST.CDS.2994.

Genes: Aeromonas_bestiarum_S27_bc27__testmultiplegenomes.RAST.CDS.4326, Aeromonas_bestiarum_S27_bc27__testmultiplegenomes.RAST.CDS.3805, Aeromonas_bestiarum_S27_bc27__testmultiplegenomes.RAST.CDS.1887, Aeromonas_bestiarum_S27_bc27__testmultiplegenomes.RAST.CDS.4138, Aeromonas_bestiarum_S27_bc27__testmultiplegenomes.RAST.CDS.4060, Aeromonas_bestiarum_S27_bc27__testmultiplegenomes.RAST.CDS.3956, Aeromonas_bestiarum_S27_bc27__testmultiplegenomes.RAST.CDS.3954, Aeromonas_bestiarum_S27_bc27__testmultiplegenomes.RAST.CDS.3955, Aeromonas_bestiarum_S27_bc27__testmultiplegenomes.RAST.CDS.2994

Subsystem: Terpenoid backbone biosynthesis